Pathway: Dioxin degradation - Sulfurimicrobium lacus skT11
KEGG pathway slac00621
Organism: Sulfurimicrobium lacus skT11 (Prokaryotes > Bacteria > Betaproteobacteria > Sulfurimicrobium)
Genes are placed on KEGG's reference pathway by orthology. The organism may not use every step.
Only part of this genome's gene assignments is listed here.
Class: Metabolism > Xenobiotics biodegradation and metabolism

Reactions:
* 2-Hydroxymuconate <=> gamma-Oxalocrotonate (R03966, EC 5.3.2.6). Catalysed by 4-oxalocrotonate tautomerase: SKTS_19040.
